Solute transport > carrier-mediated transport > IT superfamily > proton:sodium cation antiporter (NHD)
Malus domestica, MapMan bin assignment (PLAZA 5.0)

Identifier: 24.2.7.3
Parent bin: Solute transport > carrier-mediated transport > IT superfamily

Genes assigned to this bin (1):
- MD05G1088200
